DNA replication in Aspergillus fumigatiaffinis

Class: Genetic information processing. Proteins placed by automatic annotation (unreviewed entries).

Member: ribonucleoside-diphosphate reductase (EC 1.17.4.1). Genes: CNMCM6805_009109 (A0A8H4M7M6)
  a 2'-deoxyribonucleoside 5'-diphosphate + [thioredoxin]-disulfide + H2O = a ribonucleoside 5'-diphosphate + [thioredoxin]-dithiol [RHEA:23252]
